Regulon: OGLUM06G04430 targets
Species: Oryza glumaepatula
Database: PlantRegMap
Method: promoter scan with the factor's binding motif, no further support

Genes with the motif in their promoter (945):
OGLUM02G06660, OGLUM03G13660, OGLUM08G24920, OGLUM05G19930, OGLUM05G15930, OGLUM08G07020, OGLUM07G24780, OGLUM12G21110, OGLUM03G20280, OGLUM06G07660, OGLUM06G24590, OGLUM01G25650, OGLUM09G19130, OGLUM12G09970, OGLUM01G48350, OGLUM09G13530, OGLUM11G04550, OGLUM06G19120, OGLUM02G27760, OGLUM04G12470, OGLUM12G14360, OGLUM02G19050, OGLUM09G16370, OGLUM01G18610, OGLUM07G22710,
OGLUM06G19860, OGLUM02G06640, OGLUM03G17050, OGLUM11G19280, OGLUM05G16260, OGLUM01G26100, OGLUM02G09260, OGLUM09G14170, OGLUM07G21610, OGLUM11G19570, OGLUM10G18740, OGLUM04G02690, OGLUM03G03860, OGLUM08G10460, OGLUM07G08810, EPlOGLuG00000002462, OGLUM05G06450, OGLUM04G13730, OGLUM09G07830, OGLUM07G13190, OGLUM09G18030, OGLUM06G12560, OGLUM05G27790, OGLUM11G03540, OGLUM04G12630,
OGLUM11G07920, OGLUM08G01080, OGLUM11G14690, OGLUM07G20670, EPlOGLuG00000001076, OGLUM05G06110, OGLUM09G19700, OGLUM02G36580, OGLUM03G23430, OGLUM10G11910, OGLUM11G04030, OGLUM05G12170, OGLUM03G09260, OGLUM11G15150, OGLUM10G06670, OGLUM02G14370, OGLUM09G04650, OGLUM04G20590, OGLUM04G08750, OGLUM03G25470, OGLUM02G20150, OGLUM07G03000, OGLUM08G22370, OGLUM01G07960, OGLUM06G10830,
OGLUM12G10090, OGLUM01G07210, OGLUM05G16710, OGLUM01G05400, OGLUM03G40230, OGLUM02G27830, OGLUM01G39730, OGLUM01G02210, OGLUM06G18940, OGLUM03G27110, OGLUM02G28990, OGLUM12G16900, OGLUM04G00350, OGLUM07G27080, OGLUM11G06040, OGLUM03G05460, OGLUM05G03910, OGLUM04G16090, OGLUM08G14240, OGLUM10G09190, OGLUM08G14480, OGLUM01G49400, OGLUM01G38490, OGLUM06G08240, OGLUM08G09620,
OGLUM01G02420, OGLUM10G01950, OGLUM02G23430, OGLUM01G47330, OGLUM03G32600, OGLUM04G12900, OGLUM06G14470, OGLUM01G14230, OGLUM08G19770, OGLUM01G42980, OGLUM10G02590, OGLUM03G17280, OGLUM03G02430, OGLUM07G11530, OGLUM06G10460, OGLUM05G23750, OGLUM01G19990, OGLUM09G02690, OGLUM03G00620, OGLUM04G01340, OGLUM03G17230, OGLUM04G03670, OGLUM02G03020, OGLUM03G35150, OGLUM11G21230,
OGLUM02G14240, OGLUM04G06130, OGLUM12G12340, OGLUM05G16530, OGLUM06G19410, OGLUM01G26870, OGLUM10G14410, OGLUM10G07670, OGLUM12G22010, OGLUM04G17650, OGLUM02G00610, OGLUM12G13170, OGLUM06G06660, OGLUM01G02410, OGLUM11G04760, OGLUM03G37120, EPlOGLuG00000001060, OGLUM04G27870, OGLUM12G12890, OGLUM07G18860, OGLUM05G03260, OGLUM02G34220, OGLUM04G21160, OGLUM03G27840, OGLUM04G15650,
OGLUM11G10960, OGLUM01G03220, OGLUM02G22900, OGLUM07G18760, OGLUM04G04980, EPlOGLuG00000002200, OGLUM07G15520, OGLUM11G22820, OGLUM09G17520, OGLUM03G09500, OGLUM04G01630, OGLUM07G22360, OGLUM05G06020, OGLUM06G11770, OGLUM04G28690, OGLUM03G08400, OGLUM10G12740, OGLUM01G28450, OGLUM07G10900, OGLUM09G17810, OGLUM05G21650, OGLUM04G07410, OGLUM08G08030, OGLUM06G17490, OGLUM09G13540,
OGLUM12G17260, OGLUM03G22040, OGLUM05G23720, OGLUM01G17730, OGLUM01G15650, OGLUM04G12750, OGLUM04G21300, OGLUM03G24390, OGLUM02G34740, OGLUM08G19640, OGLUM07G03950, OGLUM05G06000, OGLUM08G18230, OGLUM02G07220, OGLUM08G11450, OGLUM08G22260, OGLUM01G12760, OGLUM02G31290, OGLUM03G08810, OGLUM01G33930, OGLUM11G00920, OGLUM06G26020, OGLUM01G46650, OGLUM02G16390, OGLUM01G42560,
OGLUM07G15500, OGLUM10G13460, OGLUM01G08030, OGLUM08G03280, OGLUM03G17140, OGLUM03G27100, OGLUM10G05350, OGLUM02G10520, OGLUM09G15080, OGLUM12G14570, OGLUM08G21740, OGLUM04G22420, OGLUM08G07890, OGLUM01G10140, OGLUM03G05550, OGLUM07G01540, OGLUM06G02320, OGLUM10G13610, OGLUM05G03310, OGLUM07G06250, OGLUM07G03550, OGLUM04G21390, OGLUM08G07790, OGLUM05G21040, OGLUM01G20280,
OGLUM03G34570, OGLUM08G12890, OGLUM01G38020, OGLUM04G09570, EPlOGLuG00000002714, OGLUM03G04530, OGLUM02G01330, OGLUM07G20370, OGLUM03G30430, OGLUM01G32770, OGLUM11G12180, OGLUM05G20780, OGLUM03G28750, OGLUM07G12530, OGLUM05G25840, OGLUM02G00650, OGLUM03G38250, OGLUM01G17520, OGLUM02G02450, OGLUM04G10310, OGLUM03G14720, OGLUM01G46330, OGLUM07G06320, OGLUM02G28370, OGLUM07G09330,
OGLUM02G20830, OGLUM01G45760, OGLUM10G05040, OGLUM05G22450, OGLUM03G18260, OGLUM09G18170, OGLUM01G31350, OGLUM03G38360, OGLUM05G28350, OGLUM08G08820, OGLUM06G16480, OGLUM04G22700, OGLUM09G09910, OGLUM11G12650, EPlOGLuG00000000107, OGLUM02G23760, OGLUM03G35310, OGLUM07G20030, OGLUM09G12450, OGLUM12G05550, OGLUM11G04170, OGLUM03G01140, OGLUM05G15670, OGLUM01G40600, OGLUM01G44320,
OGLUM06G15000, OGLUM08G02200, OGLUM01G07270, OGLUM07G10850, OGLUM01G06860, OGLUM06G09640, OGLUM05G26310, OGLUM02G36760, OGLUM06G20790, OGLUM09G04330, OGLUM03G16680, OGLUM04G03150, OGLUM03G11730, OGLUM04G03850, OGLUM01G05980, OGLUM06G14990, OGLUM11G03760, OGLUM12G04750, OGLUM06G27270, OGLUM08G07100, OGLUM06G10810, OGLUM02G33390, OGLUM02G10040, OGLUM09G09870, OGLUM09G09610,
OGLUM12G20900, OGLUM04G18900, OGLUM07G17270, OGLUM02G02800, OGLUM02G17050, OGLUM03G29160, OGLUM01G06700, OGLUM03G01620, OGLUM09G10600, OGLUM10G18620, OGLUM12G18550, OGLUM07G06160, OGLUM02G10920, OGLUM10G03040, OGLUM01G28490, OGLUM12G18820, OGLUM01G11440, OGLUM01G05080, OGLUM05G18090, EPlOGLuG00000000220, OGLUM07G26710, OGLUM03G14050, OGLUM03G25080, OGLUM10G17360, OGLUM01G18550,
OGLUM05G22390, OGLUM03G00940, OGLUM10G14350, OGLUM11G15390, OGLUM10G07710, OGLUM10G18170, OGLUM02G38750, OGLUM04G22620, OGLUM02G07360, OGLUM02G34510, OGLUM08G25380, OGLUM07G06440, OGLUM02G35760, OGLUM02G37360, OGLUM10G05580, OGLUM04G08210, OGLUM12G19040, OGLUM10G07720, OGLUM12G15070, OGLUM09G19410, OGLUM10G00540, EPlOGLuG00000000035, OGLUM01G17140, OGLUM03G05880, OGLUM07G22950,
OGLUM10G10320, OGLUM07G20400, OGLUM02G15010, OGLUM03G22740, OGLUM03G17170, OGLUM03G10850, OGLUM02G34000, OGLUM10G15870, EPlOGLuG00000002943, OGLUM06G13200, OGLUM08G15430, OGLUM02G05870, OGLUM08G15420, OGLUM12G08040, OGLUM03G33230, OGLUM03G07160, OGLUM10G05060, OGLUM03G37280, OGLUM07G06540, OGLUM01G22340, OGLUM03G32250, OGLUM03G14460, OGLUM10G17890, OGLUM08G25300, OGLUM05G20760,
OGLUM12G19590, OGLUM08G13040, OGLUM12G19580, OGLUM05G01860, OGLUM07G10410, OGLUM08G06730, OGLUM03G17130, OGLUM11G04750, OGLUM08G16140, OGLUM12G06290, OGLUM07G14660, OGLUM12G18870, OGLUM05G25870, OGLUM09G13720, OGLUM03G36760, OGLUM03G00010, OGLUM05G06640, OGLUM02G07990, OGLUM12G00650, OGLUM05G13430, OGLUM07G00040, OGLUM01G07830, OGLUM03G01290, OGLUM11G11550, OGLUM03G23820,
OGLUM11G00500, OGLUM06G07890, OGLUM07G03210, OGLUM01G12570, OGLUM07G00620, OGLUM01G41600, OGLUM11G17050, OGLUM09G13970, OGLUM03G03140, OGLUM10G06730, EPlOGLuG00000002928, OGLUM07G05810, OGLUM06G04620, OGLUM12G13640, OGLUM04G06730, OGLUM01G13690, OGLUM05G01140, OGLUM02G21730, OGLUM10G19060, OGLUM11G10720, OGLUM12G20190, OGLUM03G06820, OGLUM01G44000, OGLUM08G06030, OGLUM12G06020,
OGLUM07G10030, OGLUM08G08800, OGLUM04G12790, OGLUM03G01610, OGLUM02G17770, OGLUM12G05600, OGLUM01G13460, EPlOGLuG00000002805, OGLUM10G05640, OGLUM05G23190, OGLUM11G14500, OGLUM04G07930, OGLUM02G32260, OGLUM05G09310, OGLUM03G38760, OGLUM12G18710, OGLUM08G21840, OGLUM08G04410, OGLUM11G03690, OGLUM01G47000, OGLUM07G23280, OGLUM07G06310, OGLUM10G03730, OGLUM03G38640, OGLUM02G28360,
OGLUM03G23810, OGLUM08G15230, OGLUM10G13590, OGLUM06G21040, OGLUM02G10310, OGLUM02G17620, OGLUM05G15350, OGLUM04G06370, OGLUM05G13910, OGLUM08G14540, OGLUM01G28830, OGLUM01G24820, OGLUM01G35390, OGLUM06G06170, OGLUM02G07500, OGLUM02G03150, OGLUM07G17620, OGLUM11G15080, OGLUM10G15520, OGLUM02G07540, OGLUM08G16600, OGLUM06G07020, OGLUM04G11890, OGLUM09G12390, OGLUM03G00670,
OGLUM07G25120, OGLUM01G46320, OGLUM10G17480, OGLUM05G06630, OGLUM03G11010, OGLUM04G20600, OGLUM01G34040, OGLUM02G20670, OGLUM05G06770, OGLUM12G07720, OGLUM01G22810, OGLUM05G26080, OGLUM06G10580, OGLUM02G20260, OGLUM04G25870, OGLUM12G18990, OGLUM06G24800, OGLUM02G09740, OGLUM04G06360, OGLUM12G12830, OGLUM02G02790, OGLUM12G08000, OGLUM04G27440, OGLUM03G07600, OGLUM04G30480,
OGLUM07G25040, OGLUM07G19920, OGLUM04G09580, OGLUM05G06250, OGLUM08G10070, OGLUM05G13170, OGLUM12G07770, OGLUM06G15340, OGLUM08G21080, OGLUM07G27420, OGLUM01G27200, OGLUM01G32760, OGLUM06G23950, OGLUM04G18590, OGLUM01G40030, OGLUM09G12380, OGLUM09G17690, OGLUM05G11850, EPlOGLuG00000001961, OGLUM12G15110, OGLUM09G19930, OGLUM08G18000, OGLUM08G02330, OGLUM11G08270, OGLUM11G19420,
OGLUM02G23250, OGLUM11G05270, OGLUM05G05070, OGLUM01G43040, OGLUM03G05840, OGLUM06G28600, OGLUM01G27040, OGLUM05G04150, OGLUM05G21130, OGLUM01G07190, OGLUM05G00680, OGLUM03G24160, OGLUM08G00270, OGLUM08G04380, OGLUM08G15830, OGLUM06G10350, OGLUM12G20080, OGLUM01G06300, OGLUM08G25400, OGLUM07G14470, OGLUM05G07880, OGLUM02G13400, OGLUM03G27020, OGLUM12G04120, OGLUM05G29590,
OGLUM06G22390, OGLUM05G19820, OGLUM04G17340, OGLUM07G05180, OGLUM04G15450, OGLUM10G06580, OGLUM05G18580, OGLUM05G21670, EPlOGLuG00000000364, OGLUM08G20950, EPlOGLuG00000001321, OGLUM06G10800, OGLUM01G06750, OGLUM01G38650, EPlOGLuG00000003559, OGLUM03G03360, OGLUM03G39640, OGLUM02G29580, OGLUM08G14170, OGLUM12G18910, OGLUM08G13460, OGLUM08G08000, OGLUM04G18990, OGLUM02G25380, OGLUM09G03470,
OGLUM01G47270, OGLUM05G10770, OGLUM05G23410, OGLUM06G29730, OGLUM04G08120, OGLUM01G00370, OGLUM05G24000, OGLUM11G10750, OGLUM12G12090, OGLUM01G15630, OGLUM01G42940, OGLUM03G17240, OGLUM09G11040, OGLUM03G04620, OGLUM01G45640, OGLUM01G42700, OGLUM08G03360, OGLUM09G08840, OGLUM07G13320, OGLUM01G24130, EPlOGLuG00000000541, OGLUM05G11120, OGLUM01G01530, OGLUM12G00640, OGLUM02G38300,
OGLUM01G36430, OGLUM11G03860, OGLUM06G21620, OGLUM03G10480, OGLUM05G13300, OGLUM10G05000, OGLUM03G37970, OGLUM02G11300, OGLUM06G24670, OGLUM01G32440, OGLUM02G11950, OGLUM05G04360, OGLUM05G14510, OGLUM02G06530, OGLUM07G13340, OGLUM04G23950, OGLUM01G20550, OGLUM01G24050, OGLUM09G11180, OGLUM12G05990, OGLUM12G06100, OGLUM08G04630, OGLUM08G18290, OGLUM04G24800, OGLUM01G47820,
OGLUM11G05750, OGLUM10G16900, OGLUM05G04580, OGLUM08G04400, OGLUM08G07750, OGLUM08G23220, OGLUM11G07340, OGLUM01G22110, OGLUM08G13580, OGLUM10G07220, OGLUM02G32010, OGLUM10G03590, OGLUM10G18370, OGLUM10G09650, OGLUM05G09290, OGLUM03G29420, OGLUM01G10370, OGLUM05G04790, EPlOGLuG00000001072, OGLUM02G07530, OGLUM01G49260, OGLUM01G21910, OGLUM03G11390, OGLUM07G16390, OGLUM11G17330,
OGLUM02G18950, OGLUM03G35350, OGLUM10G18610, OGLUM10G11160, OGLUM05G05120, OGLUM02G05050, OGLUM10G13220, OGLUM04G04480, OGLUM05G23360, OGLUM03G28140, OGLUM11G07930, OGLUM12G11470, OGLUM07G06710, OGLUM03G09980, OGLUM09G09460, OGLUM03G02400, OGLUM07G07290, OGLUM01G35440, OGLUM08G14990, OGLUM12G14090, OGLUM06G24460, OGLUM02G31280, OGLUM05G10030, OGLUM06G17550, OGLUM12G08060,
OGLUM03G31450, OGLUM12G08510, OGLUM12G04710, OGLUM06G02050, OGLUM02G20300, OGLUM06G14900, OGLUM08G17270, OGLUM06G22240, OGLUM01G25770, OGLUM03G35430, OGLUM08G12250, OGLUM02G14820, OGLUM06G06300, OGLUM11G18200, OGLUM11G04560, OGLUM12G20890, OGLUM04G25920, OGLUM08G01300, OGLUM08G21130, OGLUM08G06720, OGLUM01G21350, OGLUM04G14680, OGLUM06G15760, OGLUM09G08870, OGLUM04G30340,
OGLUM05G02080, OGLUM04G10430, OGLUM03G17570, OGLUM01G45990, OGLUM10G08730, OGLUM01G11680, OGLUM01G25660, OGLUM05G12190, OGLUM09G12150, OGLUM07G16340, OGLUM10G12730, OGLUM08G12150, OGLUM05G20830, OGLUM02G37470, EPlOGLuG00000002930, EPlOGLuG00000003395, OGLUM01G46480, EPlOGLuG00000000959, OGLUM12G17120, OGLUM03G36730, OGLUM04G10980, OGLUM01G18120, OGLUM09G05740, OGLUM07G16120, OGLUM02G11390,
OGLUM01G10520, OGLUM02G32840, OGLUM02G34690, OGLUM05G01310, OGLUM10G13090, OGLUM08G17870, OGLUM03G25070, OGLUM01G30960, OGLUM05G15400, OGLUM03G35090, OGLUM08G03100, OGLUM03G30500, OGLUM08G18440, EPlOGLuG00000000280, OGLUM01G01780, OGLUM11G18180, OGLUM06G22910, OGLUM01G39240, EPlOGLuG00000000046, OGLUM06G25500, OGLUM04G01370, OGLUM05G14270, OGLUM03G00350, OGLUM03G39720, OGLUM08G06970,
OGLUM02G33980, OGLUM06G12150, OGLUM11G15700, OGLUM10G13050, OGLUM06G12540, OGLUM01G30810, OGLUM02G01560, OGLUM05G02970, OGLUM09G05660, OGLUM06G14730, OGLUM08G24170, OGLUM08G07810, OGLUM03G23510, OGLUM02G27040, OGLUM06G08020, OGLUM02G12250, OGLUM10G18900, OGLUM06G27380, OGLUM08G23190, OGLUM01G26290, OGLUM05G04160, OGLUM09G04500, OGLUM02G28480, OGLUM08G02210, OGLUM06G20800,
OGLUM01G24260, OGLUM08G13560, OGLUM05G23280, OGLUM11G13420, OGLUM01G22330, OGLUM01G28480, OGLUM11G18640, OGLUM11G02630, OGLUM02G02060, OGLUM07G01180, OGLUM04G14140, OGLUM08G20970, OGLUM03G02500, OGLUM01G14260, OGLUM01G29020, OGLUM11G18230, OGLUM02G16900, OGLUM02G22230, OGLUM12G21610, OGLUM07G23790, OGLUM07G20100, OGLUM02G32920, OGLUM03G37250, OGLUM10G01730, OGLUM08G01030,
OGLUM04G25290, OGLUM06G12310, OGLUM01G21490, OGLUM11G10860, OGLUM06G26780, OGLUM01G44020, OGLUM05G15030, OGLUM10G04750, OGLUM03G15930, OGLUM03G06920, OGLUM06G07240, OGLUM09G04830, OGLUM03G04780, OGLUM03G00600, OGLUM01G17780, OGLUM02G38840, OGLUM12G01450, OGLUM03G32560, OGLUM05G25830, OGLUM03G29150, OGLUM01G49390, OGLUM02G07960, OGLUM07G25570, OGLUM12G07010, OGLUM09G16560,
OGLUM08G14090, OGLUM04G04370, OGLUM09G13010, OGLUM12G16480, OGLUM08G18880, OGLUM04G19530, OGLUM04G18970, OGLUM09G10470, OGLUM04G01980, OGLUM05G21750, OGLUM07G10740, OGLUM03G04890, OGLUM12G12530, OGLUM01G41050, OGLUM02G20850, OGLUM07G21410, OGLUM01G11220, OGLUM07G05420, OGLUM03G35500, OGLUM05G28800, OGLUM11G13470, OGLUM03G36010, OGLUM04G14050, OGLUM02G10710, OGLUM06G24060,
OGLUM04G15740, OGLUM10G01160, OGLUM02G11350, OGLUM02G16890, OGLUM10G03190, OGLUM11G15970, OGLUM02G10440, OGLUM02G10430, OGLUM01G13360, OGLUM10G16250, OGLUM01G09330, OGLUM01G06690, OGLUM06G23070, OGLUM07G21270, OGLUM11G12670, OGLUM09G11410, OGLUM03G10970, OGLUM09G13750, OGLUM08G05860, OGLUM02G36770, OGLUM07G12320, OGLUM02G38310, OGLUM01G21710, OGLUM06G02060, OGLUM07G02700,
OGLUM09G03750, OGLUM06G19210, OGLUM01G47830, OGLUM05G24290, OGLUM01G45460, OGLUM01G43820, OGLUM08G19590, OGLUM02G24600, OGLUM01G47840, OGLUM12G09500, OGLUM04G09240, OGLUM04G15410, OGLUM09G09860, OGLUM02G14230, OGLUM08G18130, OGLUM07G12990, OGLUM04G10260, OGLUM04G25580, OGLUM03G23720, OGLUM10G18120, OGLUM12G05760, OGLUM08G19630, OGLUM02G32940, OGLUM01G47370, OGLUM03G12360,
OGLUM08G12490, OGLUM02G39340, OGLUM06G23990, OGLUM01G47260, OGLUM03G02340, OGLUM03G15020, OGLUM10G14970, OGLUM04G22430, OGLUM02G10550, OGLUM03G18250, EPlOGLuG00000003298, OGLUM11G01650, OGLUM01G23880, OGLUM01G24810, OGLUM11G11670, OGLUM03G17580, OGLUM08G22090, OGLUM11G07590, OGLUM05G24530, OGLUM12G15850, OGLUM03G05270, OGLUM04G26890, OGLUM08G24950, OGLUM03G03590, OGLUM12G20480,
OGLUM06G00270, OGLUM08G15840, OGLUM11G15230, OGLUM05G26060, OGLUM06G27940, OGLUM08G01730, OGLUM03G04110, OGLUM02G21990, OGLUM03G14490, OGLUM05G16790, OGLUM06G03280, OGLUM07G19790, OGLUM02G21980, OGLUM02G18050, OGLUM10G18730, OGLUM05G09620, OGLUM04G03840, OGLUM10G07880, OGLUM02G07730, OGLUM10G01480
